A KEGG organism pathway
Organism: Cryptococcus tetragattii (Eukaryotes > Fungi > Basidiomycetes > Tremellomycetes)
Projected from a reference pathway through KEGG orthologs, so not all of it need apply to this organism.

Interactions and regulation (reference wiring, genes placed by orthology)
- Key: -> activation, -| inhibition, => induced expression, =| repressed expression, --- binding, -+- dissociation, ..> indirect effect, -/- lost interaction, ... state change.
- I308_102419 --- I308_105559
- I308_103742 --- I308_104581
- I308_104776 --- I308_101764
- I308_101764 --- I308_104478
- I308_101269 --- I308_104581; I308_105820
- I308_103150 --- I308_103913

Genes
- I308_101347 (91988205): 1-phosphatidylinositol-4-phosphate 5-kinase [K00889; EC 2.7.1.68]
- I308_103376 (91990232): phospholipase D1/2 [K01115; EC 3.1.4.4]
- I308_105404 (91992259): phospholipase D1/2 [K01115; EC 3.1.4.4]
- I308_101904 (91988762): (RefSeq) heat shock protein HSS1 [K03283]
- I308_101927 (91988785): (RefSeq) heat shock protein HSS1 [K03283]
- I308_102642 (91989498): (RefSeq) heat shock protein sks2 [K03283]
- I308_103991 (91990847): (RefSeq) cell division control protein 42 [K04393]
- I308_104511 (91991367): (RefSeq) cell division control protein 42 [K04393]
- I308_104225 (91991081): (RefSeq) GTP-binding protein rhoA [K04513]
- I308_106679 (91993534): (RefSeq) hypothetical protein [K04646]
- I308_103913 (91990769): signal transducing adaptor molecule [K04705]
- I308_102658 (91989514): actin related protein 2/3 complex, subunit 5 [K05754]
- I308_100455 (91987313): actin related protein 2/3 complex, subunit 4 [K05755]
- I308_105545 (91992400): actin related protein 2/3 complex, subunit 3 [K05756]
- I308_103910 (91990766): actin related protein 2/3 complex, subunit 1A/1B [K05757]
- I308_103080 (91989936): actin related protein 2/3 complex, subunit 2 [K05758]
- I308_105066 (91991922): (RefSeq) hypothetical protein [K07897; EC 3.6.5.2]
- I308_102118 (91988976): (RefSeq) GTP-binding protein ypt2 [K07901]
- I308_103339 (91990195): (RefSeq) hypothetical protein [K07904]
- I308_104168 (91991024): (RefSeq) ADP-ribosylation factor [K07937]
- I308_100018 (91986876): (RefSeq) ADP-ribosylation factor 6 [K07941]
- I308_101518 (91988376): (RefSeq) hypothetical protein [K10364]
- I308_101448 (91988306): (RefSeq) hypothetical protein [K10365]
- I308_106790 (91993643): (RefSeq) uncharacterized protein [K10396; EC 5.6.1.3]
- I308_104520 (91991376): E3 ubiquitin-protein ligase NEDD4 [K10591; EC 2.3.2.26]
- I308_100497 (91987355): endophilin-A [K11247]
- I308_104435 (91991291): (RefSeq) hypothetical protein [K11824]
- I308_101476 (91988334): AP-2 complex subunit beta-1 [K11825]
- I308_102482 (91989339): AP-2 complex subunit mu-1 [K11826]
- I308_106360 (91993215): AP-2 complex subunit sigma-1 [K11827]
- I308_100971 (91987829): ubiquitin carboxyl-terminal hydrolase 8 [K11839; EC 3.4.19.12]
- I308_103150 (91990006): hepatocyte growth factor-regulated tyrosine kinase substrate [K12182]
- I308_101898 (91988756): (RefSeq) hypothetical protein [K12183]
- I308_101059 (91987917): (RefSeq) hypothetical protein [K12184]
- I308_103284 (91990140): (RefSeq) hypothetical protein [K12185]
- I308_103731 (91990587): (RefSeq) hypothetical protein [K12188]
- I308_105640 (91992495): (RefSeq) hypothetical protein [K12189]
- I308_102700 (91989556): (RefSeq) uncharacterized protein [K12190]
- I308_105820 (91992675): (RefSeq) hypothetical protein [K12191]
- I308_101311 (91988169): (RefSeq) hypothetical protein [K12193]
- I308_101764 (91988622): (RefSeq) vacuolar-sorting protein SNF7 [K12194]
- I308_100581 (91987439): (RefSeq) hypothetical protein [K12195]
- I308_104581 (91991437): vacuolar protein-sorting-associated protein 4 [K12196]
- I308_101269 (91988127): (RefSeq) hypothetical protein [K12197]
- I308_103742 (91990598): charged multivesicular body protein 5 [K12198]
- I308_104478 (91991334): (RefSeq) pH-response regulator protein palA/RIM20 [K12200]
- I308_100176 (91987034): epsin [K12471]
- I308_103197 (91990053): epsin [K12471]
- I308_105062 (91991918): epidermal growth factor receptor substrate 15 [K12472]
- I308_102419 (91989276): vacuolar protein sorting-associated protein 45 [K12479]
- I308_105559 (91992414): rabenosyn-5 [K12481]
- I308_100910 (91987768): stromal membrane-associated protein [K12486]
- I308_103051 (91989907): stromal membrane-associated protein [K12486]
- I308_100121 (91986979): ADP-ribosylation factor GTPase-activating protein 1 [K12492]
- I308_105689 (91992544): ADP-ribosylation factor GTPase-activating protein 2/3 [K12493]
- I308_105468 (91992323): PH and SEC7 domain-containing protein [K12494]
- I308_102613 (91989469): amphiphysin [K12562]
- I308_104776 (91991632): (RefSeq) hypothetical protein [K15053]
- I308_104894 (91991750): (RefSeq) hypothetical protein [K17260]
- I308_103736 (91990592): sorting nexin-3/12 [K17918]
- I308_101736 (91988594): sorting nexin-4 [K17919]
- I308_100433 (91987291): brefeldin A-inhibited guanine nucleotide-exchange protein [K18442]
- I308_102187 (91989045): Golgi-specific brefeldin A-resistance guanine nucleotide exchange factor 1 [K18443]
- I308_105450 (91992305): vacuolar protein sorting-associated protein 26A/B [K18466]
- I308_102799 (91989655): vacuolar protein sorting-associated protein 29 [K18467]
- I308_102004 (91988862): vacuolar protein sorting-associated protein 35 [K18468]
- I308_105476 (91992331): (RefSeq) hypothetical protein [K18584]
- I308_102627 (91989483): spartin [K19366]
- I308_103501 (91990357): vacuolar protein sorting-associated protein IST1 [K19476]
- I308_102543 (91989400): neural Wiskott-Aldrich syndrome protein [K23612]
- I308_103014 (91989870): neural Wiskott-Aldrich syndrome protein [K23612]
- I308_105552 (91992407): neural Wiskott-Aldrich syndrome protein [K23612]

This pathway is Endocytosis - Cryptococcus tetragattii.
KEGG pathway cteg04144
Class: Cellular Processes > Transport and catabolism
